# Vitamin B6 metabolism - Flavobacterium sp. GSB-24
KEGG pathway flf00750
Organism: Flavobacterium sp. GSB-24 (Prokaryotes > Bacteria > Bacteroidota > Flavobacterium)
Projected from a reference pathway through KEGG orthologs, so not all of it need apply to this organism.
Only part of this genome's gene assignments is listed here.
Class: Metabolism > Metabolism of cofactors and vitamins

## Reactions
  2-Oxo-3-hydroxy-4-phosphobutanoate <=> O-Phospho-4-hydroxy-L-threonine. O-Phospho-4-hydroxy-L-threonine + 2-Oxoglutarate <=> 2-Oxo-3-hydroxy-4-phosphobutanoate + L-Glutamate (R05085, EC 2.6.1.52). Catalysed by phosphoserine aminotransferase: serC (FLGSB24_22870).
  3-Amino-2-oxopropyl phosphate => Pyridoxine phosphate. 3-Amino-2-oxopropyl phosphate + 1-Deoxy-D-xylulose 5-phosphate <=> Pyridoxine phosphate + Orthophosphate + 2 H2O (R05838, EC 2.6.99.2). Catalysed by pyridoxine 5-phosphate synthase: pdxJ (FLGSB24_15390).
  Pyridoxine phosphate => Pyridoxal phosphate. Pyridoxine phosphate + Oxygen <=> Hydrogen peroxide + Pyridoxal phosphate (R00278, EC 1.4.3.5). Catalysed by pyridoxamine 5'-phosphate oxidase: pdxH (FLGSB24_38690).
  O-Phospho-4-hydroxy-L-threonine => 4-Hydroxy-L-threonine. O-Phospho-4-hydroxy-L-threonine + H2O <=> 4-Hydroxy-L-threonine + Orthophosphate (R05086, EC 4.2.3.1). Catalysed by threonine synthase: FLGSB24_23920.
  Pyridoxine <=> Pyridoxal. Pyridoxine + Oxygen <=> Pyridoxal + Hydrogen peroxide (R01711, EC 1.4.3.5). Catalysed by pyridoxamine 5'-phosphate oxidase: pdxH.
  Pyridoxamine phosphate => Pyridoxal phosphate. Pyridoxamine phosphate + H2O + Oxygen <=> Pyridoxal phosphate + Ammonia + Hydrogen peroxide (R00277, EC 1.4.3.5). Catalysed by pyridoxamine 5'-phosphate oxidase: pdxH.
  Pyridoxamine <=> Pyridoxal. Pyridoxamine + H2O + Oxygen <=> Pyridoxal + Ammonia + Hydrogen peroxide (R01710, EC 1.4.3.5). Catalysed by pyridoxamine 5'-phosphate oxidase: pdxH.
